Organism: Pediculus humanus corporis. Proteins placed by automatic annotation (unreviewed entries).

Member: molybdopterin synthase (EC 2.8.1.12). Genes: 8230921 (E0VV36)
  2 [molybdopterin-synthase sulfur-carrier protein]-C-terminal-Gly-aminoethanethioate + cyclic pyranopterin phosphate + H2O = molybdopterin + 2 [molybdopterin-synthase sulfur-carrier protein]-C-terminal Gly-Gly + 2 H(+) [RHEA:26333]
Member: molybdopterin molybdotransferase (EC 2.10.1.1); molybdopterin adenylyltransferase (EC 2.7.7.75). Genes: 8237730 (E0VI26)
  adenylyl-molybdopterin + molybdate = Mo-molybdopterin + AMP + H(+) [RHEA:35047]
  molybdopterin + ATP + H(+) = adenylyl-molybdopterin + diphosphate [RHEA:31331]
Member: cyclic pyranopterin monophosphate synthase (EC 4.6.1.17); GTP 3',8-cyclase (EC 4.1.99.22). Genes: 8231811 (E0VNN1)
  (8S)-3',8-cyclo-7,8-dihydroguanosine 5'-triphosphate = cyclic pyranopterin phosphate + diphosphate [RHEA:49580]
  GTP + AH2 + S-adenosyl-L-methionine = (8S)-3',8-cyclo-7,8-dihydroguanosine 5'-triphosphate + 5'-deoxyadenosine + L-methionine + A + H(+) [RHEA:49576]

Pathway: molybdopterin biosynthesis (cofactor biosynthesis) in Pediculus humanus corporis.
